One subsystem of 1544413.3 (emmamglass/ProbioticsAndWomensHealth), a genome-scale metabolic model of Corynebacterium lowii: 4 reactions and 1 gene.
The model file names no subsystems; reactions are grouped by the subsystem or pathway that their identifiers have in BiGG, VMH, KEGG or MetaCyc, so a group may be only a fragment of its pathway.
Identifiers like masy:DPH57_08340 are KEGG genes, often of other species, which seem to stand in for this genome's matching genes.

1. 5,6-EET hydrolase, EC 3.3.2.10
   5,6-DHET => 5,6-EET + H2O  (cytosol)
   Genes: masy:DPH57_08340

2. 11,12-EET hydrolase, EC 3.3.2.10
   11,12-DHET => 11,12-EET + H2O  (cytosol)
   Genes: masy:DPH57_08340

3. 8,9-EET hydrolase, EC 3.3.2.10
   8,9-DHET => 8,9-EET + H2O  (cytosol)
   Genes: masy:DPH57_08340

4. 14,15-EET hydrolase, EC 3.3.2.10
   14,15-DHET => 14,15-EET + H2O  (cytosol)
   Genes: masy:DPH57_08340

Subsystem: Arachidonic acid metabolism